One subsystem of 2008672.3 (emmamglass/ProbioticsAndWomensHealth), a genome-scale metabolic model of Avrilella dinanensis: 3 reactions and 4 genes.
The model file names no subsystems; reactions are grouped by the subsystem or pathway that their identifiers have in BiGG, VMH, KEGG or MetaCyc, so a group may be only a fragment of its pathway.
Gene identifiers with a prefix, such as myr:MYRA21_1270, appear to be sequence matches in KEGG and can belong to other species.

- Acetoacetate + Succinyl-CoA ⇌ Succinate + Acetoacetyl-CoA in the cytosol. Succinyl-Coa:Acetoacetate Coa-Transferase (EC 2.8.3.5), encoded by myr:MYRA21_1270 or fki:FK004_04885.
- H2O + Acetyl-CoA + Acetoacetyl-CoA → HMG-CoA + CoA + H+ in the cytosol. Hydroxymethylglutaryl Coa Synthase, Mitochondrial (EC 2.3.3.10, 4.1.3.5), encoded by iis:EYM_01345.
- HMG-CoA → Acetyl-CoA + Acetoacetate in the cytosol. Hydroxymethylglutaryl Coenzyme A Lyase (EC 4.1.3.4), encoded by fse:DI487_13590.

Genes: myr:MYRA21_1270, fki:FK004_04885, iis:EYM_01345, fse:DI487_13590

Subsystem: Synthesis and degradation of ketone bodies